NAD(+) biosynthesis in Roseburia faecis

Class: Cofactor biosynthesis. Proteins placed by automatic annotation (unreviewed entries).

Sub-pathway: iminoaspartate from L-aspartate (oxidase route)
Step 1 of 1: L-aspartate oxidase (EC 1.4.3.16). Genes: M72_23611 (A0A0M6WH57)
  L-aspartate + O2 = iminosuccinate + H2O2 [RHEA:25876]

Sub-pathway: nicotinate D-ribonucleotide from nicotinate
Step 1 of 1: nicotinate phosphoribosyltransferase (EC 6.3.4.21). Genes: pncB (M72_13591, A0A0M6WVV2)
  5-phospho-alpha-D-ribose 1-diphosphate + nicotinate + ATP + H2O = nicotinate beta-D-ribonucleotide + ADP + phosphate + diphosphate [RHEA:36163]

Sub-pathway: quinolinate from iminoaspartate
Step 1 of 1: quinolinate synthase (EC 2.5.1.72). Genes: M72_03071 (A0A0M6WFF7)
  iminosuccinate + dihydroxyacetone phosphate = quinolinate + phosphate + 2 H2O + H(+) [RHEA:25888]

Sub-pathway: nicotinate D-ribonucleotide from quinolinate
Step 1 of 1: nicotinate-nucleotide diphosphorylase (carboxylating) (EC 2.4.2.19). Genes: M72_23621 (A0A0M6WG62)
  nicotinate beta-D-ribonucleotide + CO2 + diphosphate = quinolinate + 5-phospho-alpha-D-ribose 1-diphosphate + 2 H(+) [RHEA:12733]

Sub-pathway: deamido-NAD(+) from nicotinate D-ribonucleotide
Step 1 of 1: nicotinate-nucleotide adenylyltransferase (EC 2.7.7.18). Genes: nadD (M72_06001, A0A0M6WPD8)
  nicotinate beta-D-ribonucleotide + ATP + H(+) = deamido-NAD(+) + diphosphate [RHEA:22860]

Sub-pathway: NAD(+) from deamido-NAD(+) (L-Gln route)
Step 1 of 1: NAD(+) synthase (glutamine-hydrolyzing) (EC 6.3.5.1). Genes: nadE (M72_13881, A0A0M6WXI2)
  deamido-NAD(+) + L-glutamine + ATP + H2O = L-glutamate + AMP + diphosphate + NAD(+) + H(+) [RHEA:24384]
